Protein biosynthesis > ribosome biogenesis > small ribosomal subunit (SSU) > SSU processome > pre-40S ribosomal subunit nuclear export
Cenchrus purpureus, MapMan bin assignment (PLAZA 5.0)

Identifier: 17.1.3.2.2
Parent bin: Protein biosynthesis > ribosome biogenesis > small ribosomal subunit (SSU) > SSU processome
Child terms with annotated genes: Protein biosynthesis > ribosome biogenesis > small ribosomal subunit (SSU) > SSU processome > pre-40S ribosomal subunit nuclear export > export factor (Ltv1) (4); Protein biosynthesis > ribosome biogenesis > small ribosomal subunit (SSU) > SSU processome > pre-40S ribosomal subunit nuclear export > export factor (Dim2) (6); Protein biosynthesis > ribosome biogenesis > small ribosomal subunit (SSU) > SSU processome > pre-40S ribosomal subunit nuclear export > protein kinase (RIO2) (6)

Protein biosynthesis > ribosome biogenesis > small ribosomal subunit (SSU) > SSU processome > pre-40S ribosomal subunit nuclear export > export factor (Ltv1) (4):
- GWHGAORA056116
- GWHGAORA045815
- GWHGAORA006196
- GWHGAORA049681

Protein biosynthesis > ribosome biogenesis > small ribosomal subunit (SSU) > SSU processome > pre-40S ribosomal subunit nuclear export > export factor (Dim2) (6):
- GWHGAORA025420
- GWHGAORA060876
- GWHGAORA057096
- GWHGAORA060941
- GWHGAORA029475
- GWHGAORA029379

Protein biosynthesis > ribosome biogenesis > small ribosomal subunit (SSU) > SSU processome > pre-40S ribosomal subunit nuclear export > protein kinase (RIO2) (6):
GWHGAORA033081, GWHGAORA045758, GWHGAORA045729, GWHGAORA033072, GWHGAORA041886, GWHGAORA030667
